Organism: Punica granatum
Source: MapMan bin assignment (PLAZA 5.0)

Genes assigned to this bin (2):
- PGR042G2049
- PGR031G2063

MapMan bin: Chromatin organisation > post-translational histone modification > histone lysine methylation > JmjC group histone demethylase activities > histone demethylase (PKDM8)
Identifier: 12.3.3.8.5
Parent bin: Chromatin organisation > post-translational histone modification > histone lysine methylation > JmjC group histone demethylase activities
